# Indole alkaloid biosynthesis - Oryza glaberrima (African rice)
KEGG pathway ogl00901
Organism: Oryza glaberrima (African rice) (Eukaryotes > Plants > Monocots > Grass family)
Derived from the reference map by orthology, which does not show that the pathway is active here.
Class: Metabolism > Biosynthesis of other secondary metabolites

[Reactions]
Vindoline + Catharanthine <=> 3',4'-Anhydrovinblastine (R05858). Catalysed by peroxidase PRX1: 127760869, 127775403, 127775490.
L-Tryptophan => Tryptamine. L-Tryptophan <=> Tryptamine + CO2 (R00685, EC 4.1.1.105, 4.1.1.28). Catalysed by aromatic-L-amino-acid/L-tryptophan decarboxylase: 127753017, 127780496, 127781273, 127782501.
